A KEGG organism pathway
Organism: Acinetobacter calcoaceticus (Prokaryotes > Bacteria > other Gammaproteobacteria > Acinetobacter)
Derived from the reference map by orthology, which does not show that the pathway is active here.

[Genes]
BUM88_04960: endonuclease III [K10773; EC 3.2.2.-, 4.2.99.18]
BUM88_08645: uracil-DNA glycosylase [K03648; EC 3.2.2.27]
BUM88_19345: A/G-specific adenine glycosylase [K03575; EC 3.2.2.31]
BUM88_16310: 3-methyladenine DNA glycosylase [K03652; EC 3.2.2.21]
BUM88_16315: DNA-formamidopyrimidine glycosylase [K10563; EC 3.2.2.23, 4.2.99.18]
BUM88_19360: DNA-3-methyladenine glycosidase [K01246; EC 3.2.2.20]
BUM88_18890: exodeoxyribonuclease III [K01142; EC 3.1.11.2]
BUM88_03015: DNA polymerase I [K02335; EC 2.7.7.7]
BUM88_18770: single-stranded-DNA-specific exonuclease RecJ [K07462; EC 3.1.-.-]
ligA (BUM88_03800): DNA ligase (NAD(+)) LigA [K01972; EC 6.5.1.2]

This pathway is Base excision repair - Acinetobacter calcoaceticus.
KEGG pathway acal03410
Class: Genetic Information Processing > Replication and repair
